Organism: Chytriomyces confervae. Proteins placed by automatic annotation (unreviewed entries).

Sub-pathway: alpha-ribazole from 5,6-dimethylbenzimidazole
Step 1 of 2: nicotinate-nucleotide--dimethylbenzimidazole phosphoribosyltransferase (EC 2.4.2.21). Genes: CcCBS67573_g10274 (A0A507D6M7), CcCBS67573_g06852 (A0A507EZT7)
  5,6-dimethylbenzimidazole + nicotinate beta-D-ribonucleotide = alpha-ribazole 5'-phosphate + nicotinate + H(+) [RHEA:11196]

Pathway: alpha-ribazole biosynthesis (nucleoside biosynthesis) in Chytriomyces confervae.
